Other glycan degradation - Thermotoga neapolitana
KEGG pathway tna00511
Organism: Thermotoga neapolitana (Prokaryotes > Bacteria > Thermotogota > Thermotoga)
The steps and any description are KEGG's general ones. This genome's genes are matched to them by orthology.
Class: Metabolism > Glycan biosynthesis and metabolism

Genes:
CTN_1382: Beta-galactosidase [K01190; EC 3.2.1.23]
CTN_1381: Beta-galactosidase [K01190; EC 3.2.1.23]
CTN_0786: Alpha-mannosidase [K01191; EC 3.2.1.24]
CTN_1341: Alpha-mannosidase-related protein [K01191; EC 3.2.1.24]
CTN_0834: Beta-mannosidase Man2 [K01192; EC 3.2.1.25]
CTN_0382: Alpha-L-fucosidase [K01206; EC 3.2.1.51]
